A0A1D6HR41
Organism: Zea mays

Ligands in cell-cell communication lists:
- A0A1D6HRU2: listed by PlantPhoneDB; from orthologs
- A0A317YDV5: listed by PlantPhoneDB; from orthologs
- A0A3L6E4H8: listed by PlantPhoneDB; from orthologs
- LOC100278319: listed by PlantPhoneDB; from orthologs